Tetrahydrofolate biosynthesis in Actinacidiphila reveromycinica

Class: Cofactor biosynthesis. Proteins placed by automatic annotation (unreviewed entries).

Sub-pathway: 2-amino-4-hydroxy-6-hydroxymethyl-7,8-dihydropteridine diphosphate from 7,8-dihydroneopterin triphosphate
Step 3 of 4: dihydroneopterin aldolase (EC 4.1.2.25). Genes: RVR_4021 (A0A7U3USM3)
  7,8-dihydroneopterin = 6-hydroxymethyl-7,8-dihydropterin + glycolaldehyde [RHEA:10540]
Step 4 of 4: 2-amino-4-hydroxy-6-hydroxymethyldihydropteridine diphosphokinase (EC 2.7.6.3). Genes: RVR_4022 (A0A7U3VNU9)
  6-hydroxymethyl-7,8-dihydropterin + ATP = (7,8-dihydropterin-6-yl)methyl diphosphate + AMP + H(+) [RHEA:11412]

Sub-pathway: 7,8-dihydrofolate from 2-amino-4-hydroxy-6-hydroxymethyl-7,8-dihydropteridine diphosphate and 4-aminobenzoate
Step 1 of 2: dihydropteroate synthase (EC 2.5.1.15). Genes: RVR_4024 (A0A7U3VNT3)
  (7,8-dihydropterin-6-yl)methyl diphosphate + 4-aminobenzoate = 7,8-dihydropteroate + diphosphate [RHEA:19949]

Not placed at a step:
Other members. Genes: RVR_6709 (A0A7U3VQR0)
